Valine biosynthesis

Organism: Arachis duranensis
Source: Plant Reactome R-ADU-1119600; GO: L-valine biosynthetic process (GO:0009099)

Inferred computationally, by protein orthology, from the curated rice pathway; names of forms and residue numbers follow that pathway's proteins.

Part of: Amino acid biosynthesis

Steps in order:

1. acetolactate synthase
Inputs: 2 PYR
Outputs: 2-acetolactate + CO2
Location: cytosol
Enzyme or catalyst: acetolactate synthase, acetolactate synthase activity (EC 2.2.1.6)
Where:
  PYR = pyruvate
  2-acetolactate = (2S)-2-hydroxy-2-methyl-3-oxobutanoic acid
  acetolactate synthase = any of Aradu.IY93L, Aradu.TL35C, Homologues of MYB family transcription factor (LOC_OS02G34630.1), Homologues of Indole-3-pyruvic acid decarboxylase (LOC_OS07G49250.1), Homologues of CBS domain containing membrane protein (LOC_OS03G52690.1), Homologues of tartronate-semialdehyde synthase
  Homologues of MYB family transcription factor (LOC_OS02G34630.1) = any of Aradu.FT3VE, Aradu.4707K
  Homologues of Indole-3-pyruvic acid decarboxylase (LOC_OS07G49250.1) = any of Aradu.9Z0KG, Aradu.GP04Q, Aradu.SIK9X
  Homologues of CBS domain containing membrane protein (LOC_OS03G52690.1) = any of Aradu.F5D10, Aradu.ZL9WR
  Homologues of tartronate-semialdehyde synthase = any of Aradu.9Z0KG, Aradu.GP04Q, Aradu.SIK9X
Followed by: step 2

2. ketol-acid reductoisomerase
Inputs: 2-acetolactate + NADPH + H+
Outputs: 2,3-dihydroxy-isovalerate + NADP+
Location: cytosol
Enzyme or catalyst: Homologues of ketol-acid reductoisomerase (LOC_OS05G49800.1), ketol-acid reductoisomerase activity (EC 1.1.1.86)
Where:
  2,3-dihydroxy-isovalerate = (R)-2,3-dihydroxy-3-methylbutanoic acid
  Homologues of ketol-acid reductoisomerase (LOC_OS05G49800.1) = any of Aradu.3V31S, Aradu.41HRG
Followed by: step 3

3. dihydroxy-acid dehydratase
Inputs: 2,3-dihydroxy-isovalerate
Outputs: H2O + KIV
Location: cytosol
Enzyme or catalyst: Aradu.17HPD, dihydroxy-acid dehydratase activity (EC 4.2.1.9)
Where:
  KIV = 3-methyl-2-oxobutanoate
Followed by: step 4
Leads on, in another pathway, to: 2-isopropylmalate synthase (in Leucine biosynthesis); Branched-chain amino acid aminotransferase (in Pantothenate biosynthesis I)

4. branched-chain amino acid aminotransferase - reverse
Inputs: L-Glu + KIV
Outputs: L-Val + 2OG
Location: cytosol
Where:
  L-Glu = L-glutamate(1-)
  L-Val = L-valine zwitterion
  2OG = 2-oxoglutarate(2-)

Members (12): Aradu.17HPD, Aradu.3V31S, Aradu.41HRG, Aradu.4707K, Aradu.9Z0KG, Aradu.F5D10, Aradu.FT3VE, Aradu.GP04Q, Aradu.IY93L, Aradu.SIK9X, Aradu.TL35C, Aradu.ZL9WR